Tyrosine metabolism - Streptococcus gordonii
KEGG pathway sgo00350
Organism: Streptococcus gordonii (Prokaryotes > Bacteria > Bacilli > Streptococcus)
Genes are placed on KEGG's reference pathway by orthology. The organism may not use every step.
Class: Metabolism > Amino acid metabolism

Reactions:
- L-Tyrosine <=> 3-(4-Hydroxyphenyl)pyruvate. L-Tyrosine + 2-Oxoglutarate <=> 3-(4-Hydroxyphenyl)pyruvate + L-Glutamate (R00734, EC 2.6.1.9). Catalysed by histidinol-phosphate aminotransferase: hisC (SGO_1411).
- 3,4-Dihydroxyphenylethyleneglycol <=> 3,4-Dihydroxymandelaldehyde. 3,4-Dihydroxyphenylethyleneglycol + NAD+ <=> 3,4-Dihydroxymandelaldehyde + NADH + H+ (R04880, EC 1.1.1.1). Catalysed by acetaldehyde dehydrogenase / alcohol dehydrogenase: acdH (SGO_0113); alcohol dehydrogenase, propanol-preferring: adhA (SGO_0565).
